LPS core biosynthesis in Caulobacter vibrioides NA1000

Class: Bacterial outer membrane biogenesis. Proteins placed by automatic annotation (unreviewed entries).

Member: D-glycero-beta-D-manno-heptose 1-phosphate adenylyltransferase (EC 2.7.7.70); D-glycero-beta-D-manno-heptose-7-phosphate kinase (EC 2.7.1.167). Genes: rfaE (CCNA_03755, A0A0H3CE81)
  D-glycero-beta-D-manno-heptose 1-phosphate + ATP + H(+) = ADP-D-glycero-beta-D-manno-heptose + diphosphate [RHEA:27465]
  D-glycero-beta-D-manno-heptose 7-phosphate + ATP = D-glycero-beta-D-manno-heptose 1,7-bisphosphate + ADP + H(+) [RHEA:27473]
Member: lipid IVA 3-deoxy-D-manno-octulosonic acid transferase (EC 2.4.99.12). Genes: CCNA_00304 (A0A0H3C6H2)
  lipid IVA (E. coli) + CMP-3-deoxy-beta-D-manno-octulosonate = alpha-Kdo-(2->6)-lipid IVA (E. coli) + CMP + H(+) [RHEA:28066]
